Organism: Lactuca sativa
Source: MapMan bin assignment (PLAZA 5.0)

Component (1):
Lsat_1_v5_gn_6_9400

E2 component Ubc7/13/14 (3):
Lsat_1_v5_gn_2_116621, Lsat_1_v5_gn_8_16180, Lsat_1_v5_gn_9_65361

Adaptor component HRD3 (1):
Lsat_1_v5_gn_0_34021

Substrate recruitment component OS9 (1):
Lsat_1_v5_gn_7_46800

Plant-specific component EBS7 (1):
Lsat_1_v5_gn_3_137280

Plant-specific component PAWH (2):
Lsat_1_v5_gn_3_1221 Lsat_1_v5_gn_6_92481

MapMan bin: Protein homeostasis > ubiquitin-proteasome system > membrane-associated protein degradation > ER-associated protein degradation (ERAD) > HRD1 E3 ubiquitin ligase complex
Identifier: 19.2.4.2.1
Parent bin: Protein homeostasis > ubiquitin-proteasome system > membrane-associated protein degradation > ER-associated protein degradation (ERAD)
Child terms with annotated genes: Protein homeostasis > ubiquitin-proteasome system > membrane-associated protein degradation > ER-associated protein degradation (ERAD) > HRD1 E3 ubiquitin ligase complex > E3 ubiquitin ligase component HRD1 (1); Protein homeostasis > ubiquitin-proteasome system > membrane-associated protein degradation > ER-associated protein degradation (ERAD) > HRD1 E3 ubiquitin ligase complex > E2 ubiquitin-conjugating component Ubc7/13/14 (3); Protein homeostasis > ubiquitin-proteasome system > membrane-associated protein degradation > ER-associated protein degradation (ERAD) > HRD1 E3 ubiquitin ligase complex > adaptor protein component HRD3 (1); Protein homeostasis > ubiquitin-proteasome system > membrane-associated protein degradation > ER-associated protein degradation (ERAD) > HRD1 E3 ubiquitin ligase complex > substrate recruitment component OS9 (1); Protein homeostasis > ubiquitin-proteasome system > membrane-associated protein degradation > ER-associated protein degradation (ERAD) > HRD1 E3 ubiquitin ligase complex > associated plant-specific component EBS7 (1); Protein homeostasis > ubiquitin-proteasome system > membrane-associated protein degradation > ER-associated protein degradation (ERAD) > HRD1 E3 ubiquitin ligase complex > associated plant-specific component PAWH (2)
